Organism: Rattus norvegicus (translated from human by orthology)

Regulation collected from pathway and interaction resources:
Binding partners, no direction known: A0A8I6GIE3 [HuRI, KEGG]; Nkg7 [HuRI, IntAct; PMID 32296183]

Target: A6ILH3
Identifier: A6ILH3